Tricarboxylic acid cycle in Desulforhopalus singaporensis

Class: Carbohydrate metabolism. Proteins placed by automatic annotation (unreviewed entries).

Sub-pathway: isocitrate from oxaloacetate
Step 1 of 2: citrate synthase (unknown stereospecificity) (EC 2.3.3.16); citrate (Si)-synthase (EC 2.3.3.1). Genes: SAMN05660330_02083 (A0A1H0QW94), SAMN05660330_02207 (A0A1H0R7L0), SAMN05660330_03859 (A0A1H0V414)
  oxaloacetate + acetyl-CoA + H2O = citrate + CoA + H(+) [RHEA:16845]
Step 2 of 2: aconitate hydratase (EC 4.2.1.3). Genes: SAMN05660330_00718 (A0A1H0LA65)
  citrate = D-threo-isocitrate [RHEA:10336]
Step 2 of 2: aconitate hydratase (EC 4.2.1.3); 2-methylisocitrate dehydratase (EC 4.2.1.99). Genes: SAMN05660330_02524 (A0A1H0S3W1)
  citrate = D-threo-isocitrate [RHEA:10336]
  (2S,3R)-3-hydroxybutane-1,2,3-tricarboxylate = 2-methyl-cis-aconitate + H2O [RHEA:17941]

Sub-pathway: succinate from succinyl-CoA (ligase route)
Step 1 of 1: succinate--CoA ligase (ADP-forming) (EC 6.2.1.5); succinate--CoA ligase (GDP-forming) (EC 6.2.1.4). Genes: sucC (SAMN05660330_01076, A0A1H0MJG5), sucD (SAMN05660330_01077, A0A1H0MJK0)
  succinate + ATP + CoA = succinyl-CoA + ADP + phosphate [RHEA:17661]
  GTP + succinate + CoA = succinyl-CoA + GDP + phosphate [RHEA:22120]
